Lipopolysaccharide biosynthesis in Fumia xinanensis
Subsystem of 2763659.3 (emmamglass/ProbioticsAndWomensHealth), a genome-scale metabolic model of Fumia xinanensis. It holds 4 reactions and 3 genes.
The model file names no subsystems; reactions are grouped by the subsystem or pathway that their identifiers have in BiGG, VMH, KEGG or MetaCyc, so a group may be only a fragment of its pathway.
Gene identifiers with a prefix, such as eac:EAL2_808p07620, appear to be sequence matches in KEGG and can belong to other species.

1. D-Glycero-Alpha-D-Manno-Heptose 1,7-Bisphosphate 7-Phosphohydrolase, EC 3.1.3.83
   (5R)-5-[(1R)-1-hydroxy-2-(phosphonatooxy)ethyl]-1-O-phosphonato-alpha-D-lyxopyranose + H2O <-> 1-O-phosphonato-D-glycero-alpha-D-manno-heptopyranose + Phosphate  (cytosol)
   Genes: eac:EAL2_808p07620

2. D-Glycero-Beta-D-Manno-Heptose 1,7-Bisphosphate 7-Phosphohydrolase, EC 3.1.3.82
   D-Glycero-D-manno-heptose1-7-bisphosphate + H2O <-> D-Glycero-D-manno-heptose1-phosphate + Phosphate  (cytosol)
   Genes: eac:EAL2_808p07620

3. Endotoxin Synthesis (myristoyl transferase), EC 2.3.1.-
   kdo2-lipid a + ACP <-> Lauroyl-KDO2-lipid IV(A) + Myristoyl-ACP  (cytosol)
   Genes: btrh:F543_17070

4. Udp-2,3-Bis(3-Hydroxytetradecanoyl)Glucosamine:2,3-Bis-(3-Hydroxytetradecanoyl)-Alpha-D-Glucosaminyl-1-Phosphate 2,3-Bis(3-Hydroxytetradecanoyl)-Glucosaminyltransferase, EC 2.4.1.182
   UDP-2,3-bis(3-hydroxytetradecanoyl)glucosamine + Lipid X <-> Lipid A disaccharide + UDP  (cytosol)
   Genes: bacc:BRDCF_p905

Genes: eac:EAL2_808p07620, btrh:F543_17070, bacc:BRDCF_p905